Organism: Sinirhodobacter HNIBRBA609, genome GCF_027594485.1 (Alphaproteobacteria); 1 of 6 orthologous groups of one pathway present.

- RnfB, Na+-translocating ferredoxin:NAD+ oxidoreductase RNF, RnfB subunit (COG2878; EC 7.2.1.2): O5O51_RS03950 (WP_218631011.1, 432 aa)
Not found in this genome: RnfA (COG4657), RnfC (COG4656), RnfD (COG4658), RnfE (COG4660), RnfG (COG4659)

Pathway or system: Na+-translocating Fd:NADH oxidoreductase.
